Pathway: Pantothenate and CoA biosynthesis - Candidatus Puniceispirillum marinum
KEGG pathway apb00770
Organism: Candidatus Puniceispirillum marinum (Prokaryotes > Bacteria > Alphaproteobacteria > Puniceispirillum)
The steps and any description are KEGG's general ones. This genome's genes are matched to them by orthology.
Only part of this genome's gene assignments is listed here.
Class: Metabolism > Metabolism of cofactors and vitamins

Coenzyme A biosynthesis, pantothenate => CoA (module M00120, complete in this genome):
1) Pantothenate => D-4'-Phosphopantothenate. ATP + Pantothenate <=> ADP + D-4'-Phosphopantothenate (R03018, EC 2.7.1.33). Catalysed by type III pantothenate kinase: SAR116_0156.
2) D-4'-Phosphopantothenate => (R)-4'-Phosphopantothenoyl-L-cysteine. CTP + D-4'-Phosphopantothenate + L-Cysteine <=> CMP + Diphosphate + (R)-4'-Phosphopantothenoyl-L-cysteine (R04231, EC 6.3.2.5). Catalysed by phosphopantothenoylcysteine decarboxylase / phosphopantothenate---cysteine ligase: SAR116_1565.
3) (R)-4'-Phosphopantothenoyl-L-cysteine => Pantetheine 4'-phosphate. (R)-4'-Phosphopantothenoyl-L-cysteine <=> Pantetheine 4'-phosphate + CO2 (R03269, EC 4.1.1.36). Catalysed by phosphopantothenoylcysteine decarboxylase / phosphopantothenate---cysteine ligase: SAR116_1565.
4) Pantetheine 4'-phosphate <=> Dephospho-CoA. ATP + Pantetheine 4'-phosphate <=> Diphosphate + Dephospho-CoA (R03035, EC 2.7.7.3). Catalysed by pantetheine-phosphate adenylyltransferase: SAR116_0398.
5) Dephospho-CoA => CoA. ATP + Dephospho-CoA <=> ADP + CoA (R00130, EC 2.7.1.24). Catalysed by dephospho-CoA kinase: SAR116_1637.

Pantothenate biosynthesis, valine/L-aspartate => pantothenate (module M00119, partly present):
1) L-Valine <=> 3-Methyl-2-oxobutanoic acid. L-Valine + 2-Oxoglutarate <=> 3-Methyl-2-oxobutanoic acid + L-Glutamate (R01214, EC 2.6.1.42). Catalysed by branched-chain amino acid aminotransferase: SAR116_0958, SAR116_2206.
2) 3-Methyl-2-oxobutanoic acid => 2-Dehydropantoate. 5,10-Methylenetetrahydrofolate + 3-Methyl-2-oxobutanoic acid + H2O <=> Tetrahydrofolate + 2-Dehydropantoate (R01226, EC 2.1.2.11). Catalysed by 3-methyl-2-oxobutanoate hydroxymethyltransferase: SAR116_1349, SAR116_2112.
3) 2-Dehydropantoate <=> (R)-Pantoate. (R)-Pantoate + NADP+ <=> 2-Dehydropantoate + NADPH + H+ (R02472, EC 1.1.1.169). Catalysed by 2-dehydropantoate 2-reductase: SAR116_0261, SAR116_0920, SAR116_1212.
4) New starting compound: L-Aspartate => beta-Alanine. Reaction R00489.
5) (R)-Pantoate + beta-Alanine => Pantothenate. ATP + (R)-Pantoate + beta-Alanine <=> AMP + Diphosphate + Pantothenate (R02473, EC 6.3.2.1). Catalysed by pantoate--beta-alanine ligase: SAR116_1350.

Further reactions:
- 3-Aminopropanal => beta-Alanine. 3-Aminopropanal + NAD+ + H2O <=> beta-Alanine + NADH + H+ (R00904, EC 1.2.1.3). Catalysed by aldehyde dehydrogenase (NAD+): SAR116_0754, SAR116_1715, SAR116_2169.
- Pantetheine 4'-phosphate <=> Dephospho-CoA. Dephospho-CoA + H2O <=> Pantetheine 4'-phosphate + AMP (R03036, EC 3.6.1.9). Catalysed by nucleoside triphosphate diphosphatase: SAR116_0223.
- CoA + Apo-[acyl-carrier protein] => Acyl-carrier protein + Adenosine 3',5'-bisphosphate. CoA + Apo-[acyl-carrier protein] <=> Adenosine 3',5'-bisphosphate + Acyl-carrier protein (R01625, EC 2.7.8.7). Catalysed by holo-[acyl-carrier protein] synthase: SAR116_0533.
- Pyruvate => (S)-2-Acetolactate. (S)-2-Acetolactate + CO2 <=> 2 Pyruvate (R00226, EC 2.2.1.6). Catalysed by acetolactate synthase I/II/III large subunit: SAR116_0072, SAR116_0713, SAR116_0777, SAR116_0997, SAR116_2120; acetolactate synthase I/III small subunit: SAR116_0712.
- (S)-2-Acetolactate => (R)-2,3-Dihydroxy-3-methylbutanoate. (R)-2,3-Dihydroxy-3-methylbutanoate + NADP+ <=> (S)-2-Acetolactate + NADPH + H+ (R04439, EC 1.1.1.86). Catalysed by ketol-acid reductoisomerase: SAR116_0711.
- (R)-2,3-Dihydroxy-3-methylbutanoate => 3-Methyl-2-oxobutanoic acid. (R)-2,3-Dihydroxy-3-methylbutanoate <=> 3-Methyl-2-oxobutanoic acid + H2O (R04441, EC 4.2.1.9). Catalysed by dihydroxy-acid dehydratase: SAR116_0426.
- 3-Ureidopropionate => beta-Alanine. 3-Ureidopropionate + H2O <=> beta-Alanine + CO2 + Ammonia (R00905, EC 3.5.1.6). Catalysed by beta-ureidopropionase / N-carbamoyl-L-amino-acid hydrolase: SAR116_0597.
- Pantetheine => Pantetheine 4'-phosphate. ATP + Pantetheine <=> ADP + Pantetheine 4'-phosphate (R02971, EC 2.7.1.33). Catalysed by type III pantothenate kinase: SAR116_0156.
- N-((R)-Pantothenoyl)-L-cysteine => (R)-4'-Phosphopantothenoyl-L-cysteine. ATP + N-((R)-Pantothenoyl)-L-cysteine <=> ADP + (R)-4'-Phosphopantothenoyl-L-cysteine (R04391, EC 2.7.1.33). Catalysed by type III pantothenate kinase: SAR116_0156.

Modules complete in this genome:
- Valine/isoleucine biosynthesis, pyruvate => valine / 2-oxobutanoate => isoleucine (M00019)
- Coenzyme A biosynthesis, pantothenate => CoA (M00120)
